Phosphate and sulfur in Nocardia niwae NBRC 108934 DSM 45340
Subsystem of EMBL GEMs Nocardia niwae NBRC 108934 DSM 45340, a genome-scale metabolic model of Nocardia niwae NBRC 108934 DSM 45340. It holds 8 reactions and 2 genes.
The model file names no subsystems; reactions are grouped by the subsystem or pathway that their identifiers have in BiGG, VMH, KEGG or MetaCyc, so a group may be only a fragment of its pathway.

- O2 + Ethanesulfonate + Flavin mononucleotide reduced -> Acetaldehyde + FMN + H+ + H2O + Sulfite in the cytosol. FMN dependent monooxygenase  ethanesulfonate, encoded by WP_063018344.1.
- 4 H+ + 3 NADPH + Sulfite -> 3 H2O + Hydrogen sulfide + 3 NADP+ in the cytosol. Sulfite reductase  NADPH2 (EC 1.8.1.2), encoded by WP_063021533.1.
- Methanesulfonate + O2 + Flavin mononucleotide reduced -> Formaldehyde + FMN + H+ + H2O + Sulfite in the cytosol. FmnRD dependent monooxygenase  methanesulfonate, encoded by WP_063018344.1.
- O2 + Butanesulfonate + Flavin mononucleotide reduced -> Butanal + FMN + H+ + H2O + Sulfite in the cytosol. FMN dependent monooxygenase  butanesulfonate, encoded by WP_063018344.1.
- O2 + Flavin mononucleotide reduced + Hexanesulfonate -> FMN + H+ + H2O + Sulfite + Hexanal in the cytosol. FMN dependent monooxygenase  hexanesulfonate, encoded by WP_063018344.1.
- O2 + Taurine + Flavin mononucleotide reduced -> FMN + H+ + H2O + Sulfite + Aminoacetaldehyde in the cytosol. FMN dependent monooxygenase  taurine, encoded by WP_063018344.1.
- O2 + Flavin mononucleotide reduced + Sulfoacetate -> FMN + Glyoxylate + H+ + H2O + Sulfite in the cytosol. FMN dependent monooxygenase  sulfoacetate, encoded by WP_063018344.1.
- O2 + Flavin mononucleotide reduced + Isethionate -> FMN + Glycolaldehyde + H+ + H2O + Sulfite in the cytosol. FMN dependent monooxygenase  isethionate, encoded by WP_063018344.1.